Tetrahydrofolate biosynthesis in Blastomyces gilchristii SLH14081

Class: Cofactor biosynthesis. Proteins placed by automatic annotation (unreviewed entries).

Sub-pathway: 4-aminobenzoate from chorismate
Step 1 of 2: aminodeoxychorismate synthase (EC 2.6.1.85). Genes: BDBG_07753 (A0A179UZD8)
  chorismate + L-glutamine = 4-amino-4-deoxychorismate + L-glutamate [RHEA:11672]

Sub-pathway: 7,8-dihydrofolate from 2-amino-4-hydroxy-6-hydroxymethyl-7,8-dihydropteridine diphosphate and 4-aminobenzoate
Step 1 of 2: dihydropteroate synthase (EC 2.5.1.15); 2-amino-4-hydroxy-6-hydroxymethyldihydropteridine diphosphokinase (EC 2.7.6.3); dihydroneopterin aldolase (EC 4.1.2.25). Genes: BDBG_06984 (A0A179UU04)
  (7,8-dihydropterin-6-yl)methyl diphosphate + 4-aminobenzoate = 7,8-dihydropteroate + diphosphate [RHEA:19949]
  6-hydroxymethyl-7,8-dihydropterin + ATP = (7,8-dihydropterin-6-yl)methyl diphosphate + AMP + H(+) [RHEA:11412]
  7,8-dihydroneopterin = 6-hydroxymethyl-7,8-dihydropterin + glycolaldehyde [RHEA:10540]

Not placed at a step:
Other members. Genes: BDBG_08054 (A0A179UY52)
